Organism: Saccharum spontaneum
Source: MapMan bin assignment (PLAZA 5.0)

Sugar efflux transporter (76):
Sspon.04G0012710-3C Sspon.04G0012730-2B Sspon.07G0025350-1B Sspon.06G0022740-1P Sspon.04G0011500-3C Sspon.03G0001970-3C Sspon.07G0000650-2C Sspon.06G0001060-3C Sspon.04G0012720-1A Sspon.03G0024240-2D Sspon.03G0011790-3C Sspon.04G0012730-3C Sspon.07G0025360-2C Sspon.03G0024240-1A Sspon.01G0007960-2P Sspon.03G0013640-1P Sspon.03G0015290-1A Sspon.01G0009710-3D Sspon.03G0008180-2B Sspon.01G0007960-2B Sspon.06G0001060-1P Sspon.01G0009330-1A Sspon.04G0011500-2B Sspon.01G0007960-4D Sspon.02G0043680-1P
Sspon.04G0012730-1A Sspon.07G0025360-1B Sspon.02G0043680-3D Sspon.03G0008180-1P Sspon.03G0011800-4D Sspon.04G0026210-1B Sspon.03G0022510-1A Sspon.03G0008180-3C Sspon.03G0008180-1A Sspon.01G0009710-1A Sspon.06G0022740-1B Sspon.04G0012710-1A Sspon.03G0013640-2B Sspon.04G0012730-4D Sspon.07G0000650-1T Sspon.03G0013640-3C Sspon.04G0012720-2D Sspon.04G0011500-4D Sspon.07G0000650-3D Sspon.07G0000650-1A Sspon.06G0001060-2P Sspon.01G0007960-2T Sspon.03G0001970-1A Sspon.03G0015290-2C Sspon.06G0022740-1T
Sspon.01G0009330-1P Sspon.01G0007960-1P Sspon.01G0009330-3D Sspon.04G0012710-2B Sspon.06G0001060-2B Sspon.01G0009710-2B Sspon.06G0022740-2C Sspon.03G0011790-2B Sspon.02G0043680-2P Sspon.01G0009330-2B Sspon.03G0008180-4D Sspon.03G0013640-1A Sspon.03G0011790-1A Sspon.03G0001970-2P Sspon.06G0001060-1A Sspon.07G0025350-2C Sspon.02G0043680-1B Sspon.06G0028470-1C Sspon.04G0011500-1A Sspon.01G0007960-1T Sspon.01G0007960-1A Sspon.01G0007960-3C Sspon.03G0001970-1P Sspon.02G0043680-2C Sspon.03G0001970-2B
Sspon.06G0001060-4D

Protein (23):
Sspon.01G0027680-2B, Sspon.01G0027680-3C, Sspon.01G0027680-4D, Sspon.01G0061150-1D, Sspon.02G0016340-1A, Sspon.02G0016340-2C, Sspon.02G0016380-1A, Sspon.02G0016380-2B, Sspon.02G0016380-3C, Sspon.02G0016380-4D, Sspon.02G0020170-1A, Sspon.02G0020170-1P, Sspon.02G0020170-2B, Sspon.02G0020170-2P, Sspon.02G0020170-3P, Sspon.02G0038620-1B, Sspon.02G0038620-2C, Sspon.02G0038650-1B, Sspon.02G0038650-2D, Sspon.02G0056920-1D, Sspon.03G0004480-1A, Sspon.03G0004480-2C, Sspon.03G0004480-3D

Protein (8):
Sspon.01G0003220-1A, Sspon.01G0003220-1P, Sspon.01G0003220-2B, Sspon.01G0003220-3C, Sspon.01G0003220-4D, Sspon.08G0016900-1A, Sspon.08G0016900-1P, Sspon.08G0016900-2B

MapMan bin: Solute transport > carrier-mediated transport > TOC superfamily
Identifier: 24.2.6
Parent bin: Solute transport > carrier-mediated transport
Child terms with annotated genes: Solute transport > carrier-mediated transport > TOC superfamily > sugar efflux transporter (SWEET) (76); Solute transport > carrier-mediated transport > TOC superfamily > transport protein (TSUP) (23); Solute transport > carrier-mediated transport > TOC superfamily > transport protein (NiCoT) (8)
